Organism: Eubacterium siraeum DSM 15702, genome GCA_025150425.1 (Clostridia); 2 of 13 orthologous groups of one pathway present.

- CoaD, Phosphopantetheine adenylyltransferase (COG0669; EC 2.7.7.3): NQ549_04885 (UWP26177.1, 162 aa)
- CoaE, Dephospho-CoA kinase (COG0237; EC 2.7.1.24): NQ549_06610 (UWP24224.1, 199 aa)
Not found in this genome: PanB (COG0413), PanE (COG1893), PanD (COG0853), GadA (COG0076), PanC (COG0414), aPPS (COG1701), CoaA (COG1072), PanK (COG5146), PoK (COG1829), CoaBC (COG0452), CAB4 (COG1019)

Pathway or system: Pantothenate/CoA biosynthesis.
